Photosynthesis > photophosphorylation > photosystem II > assembly > HCF244-OHP assembly factor complex > component OHP1
Cucumis sativus L., MapMan bin assignment (PLAZA 5.0)

Identifier: 1.1.1.3.7.2
Parent bin: Photosynthesis > photophosphorylation > photosystem II > assembly > HCF244-OHP assembly factor complex

Genes assigned to this bin (1):
- CsaV3_3G034730
